Organism: Electrophorus electricus. Proteins placed by automatic annotation (unreviewed entries).

Member: carnitine O-palmitoyltransferase (EC 2.3.1.21). Genes: CPT1B (A0A4W4ER82), LOC113583373 (A0A4W4EXZ6), cpt1ab (A0A4W4FTX6), cpt1aa (A0A4W4GPI9)
  (R)-carnitine + hexadecanoyl-CoA = O-hexadecanoyl-(R)-carnitine + CoA [RHEA:12661]
Member: carnitine O-palmitoyltransferase (EC 2.3.1.21); carnitine O-octanoyltransferase (EC 2.3.1.137). Genes: CPT2 (A0A4W4EN22)
  (R)-carnitine + hexadecanoyl-CoA = O-hexadecanoyl-(R)-carnitine + CoA [RHEA:12661]
  octanoyl-CoA + (R)-carnitine = O-octanoyl-(R)-carnitine + CoA [RHEA:17177]
  4,8-dimethylnonanoyl-CoA + (R)-carnitine = O-4,8-dimethylnonanoyl-(R)-carnitine + CoA [RHEA:44860]
  decanoyl-CoA + (R)-carnitine = O-decanoyl-(R)-carnitine + CoA [RHEA:44828]
  (R)-carnitine + octadecanoyl-CoA = O-octadecanoyl-(R)-carnitine + CoA [RHEA:44840]
  dodecanoyl-CoA + (R)-carnitine = O-dodecanoyl-R-carnitine + CoA [RHEA:40279]
  (R)-carnitine + (9Z)-octadecenoyl-CoA = O-(9Z)-octadecenoyl-(R)-carnitine + CoA [RHEA:44856]
  (5Z)-tetradecenoyl-CoA + (R)-carnitine = O-(5Z)-tetradecenoyl-(R)-carnitine + CoA [RHEA:44852]
  (9Z)-tetradecenoyl-CoA + (R)-carnitine = O-(9Z)-tetradecenoyl-(R)-carnitine + CoA [RHEA:44848]
  tetradecanoyl-CoA + (R)-carnitine = O-tetradecanoyl-(R)-carnitine + CoA [RHEA:44832]
  eicosanoyl-CoA + (R)-carnitine = O-eicosanoyl-(R)-carnitine + CoA [RHEA:44844]
Member: enoyl-CoA hydratase (EC 4.2.1.17); long-chain-3-hydroxyacyl-CoA dehydrogenase (EC 1.1.1.211). Genes: hadhaa (A0A4W4DYX7)
  a (3S)-3-hydroxyacyl-CoA = a (2E)-enoyl-CoA + H2O [RHEA:16105]
  a 4-saturated-(3S)-3-hydroxyacyl-CoA = a (3E)-enoyl-CoA + H2O [RHEA:20724]
  (3S)-hydroxyhexadecanoyl-CoA + NAD(+) = 3-oxohexadecanoyl-CoA + NADH + H(+) [RHEA:31159]
  (3S)-hydroxydecanoyl-CoA + NAD(+) = 3-oxodecanoyl-CoA + NADH + H(+) [RHEA:31187]
  (3S)-hydroxyhexadecanoyl-CoA = (2E)-hexadecenoyl-CoA + H2O [RHEA:31163]
  (3S)-hydroxyoctanoyl-CoA + NAD(+) = 3-oxooctanoyl-CoA + NADH + H(+) [RHEA:31195]
  (3S)-3-hydroxydodecanoyl-CoA = (2E)-dodecenoyl-CoA + H2O [RHEA:31075]
  (3S)-3-hydroxydodecanoyl-CoA + NAD(+) = 3-oxododecanoyl-CoA + NADH + H(+) [RHEA:31179]
  (3S)-hydroxytetradecanoyl-CoA + NAD(+) = 3-oxotetradecanoyl-CoA + NADH + H(+) [RHEA:31167]
  (3S)-hydroxyoctanoyl-CoA = (2E)-octenoyl-CoA + H2O [RHEA:31199]
  1'-[1,2-di-(9Z,12Z-octadecadienoyl)-sn-glycero-3-phospho]-3'-[1-(9Z,12Z-octadecadienoyl)-sn-glycero-3-phospho]-glycerol + (9Z)-octadecenoyl-CoA = 1'-[1,2-di-(9Z,12Z-octadecadienoyl)-sn-glycero-3-phospho]-3'-[1-(9Z,12Z-octadecadienoyl)-2-(9Z-octadecenoyl)-sn-glycero-3-phospho]-glycerol + CoA [RHEA:43676]
  1'-[1,2-di-(9Z,12Z-octadecadienoyl)-sn-glycero-3-phospho]-3'-[1-(9Z,12Z-octadecadienoyl)-sn-glycero-3-phospho]-glycerol + hexadecanoyl-CoA = 1'-[1,2-di-(9Z,12Z-octadecadienoyl)-sn-glycero-3-phospho]-3'-[1-(9Z,12Z-octadecadienoyl)-2-hexadecanoyl-sn-glycero-3-phospho]-glycerol + CoA [RHEA:43680]
  a long-chain (3S)-3-hydroxy fatty acyl-CoA + NAD(+) = a long-chain 3-oxo-fatty acyl-CoA + NADH + H(+) [RHEA:52656]
  1'-[1,2-di-(9Z,12Z-octadecadienoyl)-sn-glycero-3-phospho]-3'-[1-(9Z,12Z-octadecadienoyl)-sn-glycero-3-phospho]-glycerol + (9Z,12Z)-octadecadienoyl-CoA = 1',3'-bis-[1,2-di-(9Z,12Z-octadecadienoyl)-sn-glycero-3-phospho]-glycerol + CoA [RHEA:43672]
Member: enoyl-CoA hydratase (EC 4.2.1.17); long-chain-3-hydroxyacyl-CoA dehydrogenase (EC 1.1.1.211). Genes: hadhaa (A0A4W4DX24)
  a (3S)-3-hydroxyacyl-CoA = a (2E)-enoyl-CoA + H2O [RHEA:16105]
  a 4-saturated-(3S)-3-hydroxyacyl-CoA = a (3E)-enoyl-CoA + H2O [RHEA:20724]
  (3S)-hydroxyhexadecanoyl-CoA + NAD(+) = 3-oxohexadecanoyl-CoA + NADH + H(+) [RHEA:31159]
  (3S)-hydroxydecanoyl-CoA + NAD(+) = 3-oxodecanoyl-CoA + NADH + H(+) [RHEA:31187]
  (3S)-hydroxyhexadecanoyl-CoA = (2E)-hexadecenoyl-CoA + H2O [RHEA:31163]
  (3S)-hydroxyoctanoyl-CoA + NAD(+) = 3-oxooctanoyl-CoA + NADH + H(+) [RHEA:31195]
  (3S)-3-hydroxydodecanoyl-CoA = (2E)-dodecenoyl-CoA + H2O [RHEA:31075]
  (3S)-hydroxyoctanoyl-CoA = (2E)-octenoyl-CoA + H2O [RHEA:31199]
  (3S)-3-hydroxydodecanoyl-CoA + NAD(+) = 3-oxododecanoyl-CoA + NADH + H(+) [RHEA:31179]
  (3S)-hydroxytetradecanoyl-CoA + NAD(+) = 3-oxotetradecanoyl-CoA + NADH + H(+) [RHEA:31167]
  1'-[1,2-di-(9Z,12Z-octadecadienoyl)-sn-glycero-3-phospho]-3'-[1-(9Z,12Z-octadecadienoyl)-sn-glycero-3-phospho]-glycerol + (9Z)-octadecenoyl-CoA = 1'-[1,2-di-(9Z,12Z-octadecadienoyl)-sn-glycero-3-phospho]-3'-[1-(9Z,12Z-octadecadienoyl)-2-(9Z-octadecenoyl)-sn-glycero-3-phospho]-glycerol + CoA [RHEA:43676]
  1'-[1,2-di-(9Z,12Z-octadecadienoyl)-sn-glycero-3-phospho]-3'-[1-(9Z,12Z-octadecadienoyl)-sn-glycero-3-phospho]-glycerol + (9Z,12Z)-octadecadienoyl-CoA = 1',3'-bis-[1,2-di-(9Z,12Z-octadecadienoyl)-sn-glycero-3-phospho]-glycerol + CoA [RHEA:43672]
  a long-chain (3S)-3-hydroxy fatty acyl-CoA + NAD(+) = a long-chain 3-oxo-fatty acyl-CoA + NADH + H(+) [RHEA:52656]
  1'-[1,2-di-(9Z,12Z-octadecadienoyl)-sn-glycero-3-phospho]-3'-[1-(9Z,12Z-octadecadienoyl)-sn-glycero-3-phospho]-glycerol + hexadecanoyl-CoA = 1'-[1,2-di-(9Z,12Z-octadecadienoyl)-sn-glycero-3-phospho]-3'-[1-(9Z,12Z-octadecadienoyl)-2-hexadecanoyl-sn-glycero-3-phospho]-glycerol + CoA [RHEA:43680]
Member: enoyl-CoA hydratase (EC 4.2.1.17); long-chain-3-hydroxyacyl-CoA dehydrogenase (EC 1.1.1.211). Genes: hadhaa (A0A4W4DX32)
  a (3S)-3-hydroxyacyl-CoA = a (2E)-enoyl-CoA + H2O [RHEA:16105]
  a 4-saturated-(3S)-3-hydroxyacyl-CoA = a (3E)-enoyl-CoA + H2O [RHEA:20724]
  (3S)-hydroxyhexadecanoyl-CoA + NAD(+) = 3-oxohexadecanoyl-CoA + NADH + H(+) [RHEA:31159]
  (3S)-hydroxydecanoyl-CoA + NAD(+) = 3-oxodecanoyl-CoA + NADH + H(+) [RHEA:31187]
  (3S)-hydroxyhexadecanoyl-CoA = (2E)-hexadecenoyl-CoA + H2O [RHEA:31163]
  (3S)-hydroxyoctanoyl-CoA + NAD(+) = 3-oxooctanoyl-CoA + NADH + H(+) [RHEA:31195]
  (3S)-hydroxytetradecanoyl-CoA + NAD(+) = 3-oxotetradecanoyl-CoA + NADH + H(+) [RHEA:31167]
  (3S)-3-hydroxydodecanoyl-CoA = (2E)-dodecenoyl-CoA + H2O [RHEA:31075]
  (3S)-3-hydroxydodecanoyl-CoA + NAD(+) = 3-oxododecanoyl-CoA + NADH + H(+) [RHEA:31179]
  (3S)-hydroxyoctanoyl-CoA = (2E)-octenoyl-CoA + H2O [RHEA:31199]
  1'-[1,2-di-(9Z,12Z-octadecadienoyl)-sn-glycero-3-phospho]-3'-[1-(9Z,12Z-octadecadienoyl)-sn-glycero-3-phospho]-glycerol + (9Z,12Z)-octadecadienoyl-CoA = 1',3'-bis-[1,2-di-(9Z,12Z-octadecadienoyl)-sn-glycero-3-phospho]-glycerol + CoA [RHEA:43672]
  a long-chain (3S)-3-hydroxy fatty acyl-CoA + NAD(+) = a long-chain 3-oxo-fatty acyl-CoA + NADH + H(+) [RHEA:52656]
  1'-[1,2-di-(9Z,12Z-octadecadienoyl)-sn-glycero-3-phospho]-3'-[1-(9Z,12Z-octadecadienoyl)-sn-glycero-3-phospho]-glycerol + hexadecanoyl-CoA = 1'-[1,2-di-(9Z,12Z-octadecadienoyl)-sn-glycero-3-phospho]-3'-[1-(9Z,12Z-octadecadienoyl)-2-hexadecanoyl-sn-glycero-3-phospho]-glycerol + CoA [RHEA:43680]
  1'-[1,2-di-(9Z,12Z-octadecadienoyl)-sn-glycero-3-phospho]-3'-[1-(9Z,12Z-octadecadienoyl)-sn-glycero-3-phospho]-glycerol + (9Z)-octadecenoyl-CoA = 1'-[1,2-di-(9Z,12Z-octadecadienoyl)-sn-glycero-3-phospho]-3'-[1-(9Z,12Z-octadecadienoyl)-2-(9Z-octadecenoyl)-sn-glycero-3-phospho]-glycerol + CoA [RHEA:43676]
Member: enoyl-CoA hydratase (EC 4.2.1.17); long-chain-3-hydroxyacyl-CoA dehydrogenase (EC 1.1.1.211). Genes: hadhaa (A0A4W4DX29)
  a (3S)-3-hydroxyacyl-CoA = a (2E)-enoyl-CoA + H2O [RHEA:16105]
  a 4-saturated-(3S)-3-hydroxyacyl-CoA = a (3E)-enoyl-CoA + H2O [RHEA:20724]
  (3S)-hydroxyhexadecanoyl-CoA + NAD(+) = 3-oxohexadecanoyl-CoA + NADH + H(+) [RHEA:31159]
  (3S)-hydroxydecanoyl-CoA + NAD(+) = 3-oxodecanoyl-CoA + NADH + H(+) [RHEA:31187]
  (3S)-hydroxyhexadecanoyl-CoA = (2E)-hexadecenoyl-CoA + H2O [RHEA:31163]
  (3S)-hydroxyoctanoyl-CoA + NAD(+) = 3-oxooctanoyl-CoA + NADH + H(+) [RHEA:31195]
  (3S)-hydroxytetradecanoyl-CoA + NAD(+) = 3-oxotetradecanoyl-CoA + NADH + H(+) [RHEA:31167]
  (3S)-3-hydroxydodecanoyl-CoA + NAD(+) = 3-oxododecanoyl-CoA + NADH + H(+) [RHEA:31179]
  (3S)-3-hydroxydodecanoyl-CoA = (2E)-dodecenoyl-CoA + H2O [RHEA:31075]
  (3S)-hydroxyoctanoyl-CoA = (2E)-octenoyl-CoA + H2O [RHEA:31199]
  1'-[1,2-di-(9Z,12Z-octadecadienoyl)-sn-glycero-3-phospho]-3'-[1-(9Z,12Z-octadecadienoyl)-sn-glycero-3-phospho]-glycerol + (9Z,12Z)-octadecadienoyl-CoA = 1',3'-bis-[1,2-di-(9Z,12Z-octadecadienoyl)-sn-glycero-3-phospho]-glycerol + CoA [RHEA:43672]
  1'-[1,2-di-(9Z,12Z-octadecadienoyl)-sn-glycero-3-phospho]-3'-[1-(9Z,12Z-octadecadienoyl)-sn-glycero-3-phospho]-glycerol + hexadecanoyl-CoA = 1'-[1,2-di-(9Z,12Z-octadecadienoyl)-sn-glycero-3-phospho]-3'-[1-(9Z,12Z-octadecadienoyl)-2-hexadecanoyl-sn-glycero-3-phospho]-glycerol + CoA [RHEA:43680]
  a long-chain (3S)-3-hydroxy fatty acyl-CoA + NAD(+) = a long-chain 3-oxo-fatty acyl-CoA + NADH + H(+) [RHEA:52656]
  1'-[1,2-di-(9Z,12Z-octadecadienoyl)-sn-glycero-3-phospho]-3'-[1-(9Z,12Z-octadecadienoyl)-sn-glycero-3-phospho]-glycerol + (9Z)-octadecenoyl-CoA = 1'-[1,2-di-(9Z,12Z-octadecadienoyl)-sn-glycero-3-phospho]-3'-[1-(9Z,12Z-octadecadienoyl)-2-(9Z-octadecenoyl)-sn-glycero-3-phospho]-glycerol + CoA [RHEA:43676]
Member: enoyl-CoA hydratase (EC 4.2.1.17); long-chain-3-hydroxyacyl-CoA dehydrogenase (EC 1.1.1.211). Genes: hadhaa (A0A4W4DYW4)
  a (3S)-3-hydroxyacyl-CoA = a (2E)-enoyl-CoA + H2O [RHEA:16105]
  a 4-saturated-(3S)-3-hydroxyacyl-CoA = a (3E)-enoyl-CoA + H2O [RHEA:20724]
  (3S)-hydroxyhexadecanoyl-CoA + NAD(+) = 3-oxohexadecanoyl-CoA + NADH + H(+) [RHEA:31159]
  (3S)-hydroxydecanoyl-CoA + NAD(+) = 3-oxodecanoyl-CoA + NADH + H(+) [RHEA:31187]
  (3S)-hydroxyhexadecanoyl-CoA = (2E)-hexadecenoyl-CoA + H2O [RHEA:31163]
  (3S)-hydroxyoctanoyl-CoA + NAD(+) = 3-oxooctanoyl-CoA + NADH + H(+) [RHEA:31195]
  (3S)-hydroxyoctanoyl-CoA = (2E)-octenoyl-CoA + H2O [RHEA:31199]
  (3S)-3-hydroxydodecanoyl-CoA + NAD(+) = 3-oxododecanoyl-CoA + NADH + H(+) [RHEA:31179]
  (3S)-3-hydroxydodecanoyl-CoA = (2E)-dodecenoyl-CoA + H2O [RHEA:31075]
  (3S)-hydroxytetradecanoyl-CoA + NAD(+) = 3-oxotetradecanoyl-CoA + NADH + H(+) [RHEA:31167]
  1'-[1,2-di-(9Z,12Z-octadecadienoyl)-sn-glycero-3-phospho]-3'-[1-(9Z,12Z-octadecadienoyl)-sn-glycero-3-phospho]-glycerol + (9Z)-octadecenoyl-CoA = 1'-[1,2-di-(9Z,12Z-octadecadienoyl)-sn-glycero-3-phospho]-3'-[1-(9Z,12Z-octadecadienoyl)-2-(9Z-octadecenoyl)-sn-glycero-3-phospho]-glycerol + CoA [RHEA:43676]
  a long-chain (3S)-3-hydroxy fatty acyl-CoA + NAD(+) = a long-chain 3-oxo-fatty acyl-CoA + NADH + H(+) [RHEA:52656]
  1'-[1,2-di-(9Z,12Z-octadecadienoyl)-sn-glycero-3-phospho]-3'-[1-(9Z,12Z-octadecadienoyl)-sn-glycero-3-phospho]-glycerol + hexadecanoyl-CoA = 1'-[1,2-di-(9Z,12Z-octadecadienoyl)-sn-glycero-3-phospho]-3'-[1-(9Z,12Z-octadecadienoyl)-2-hexadecanoyl-sn-glycero-3-phospho]-glycerol + CoA [RHEA:43680]
  1'-[1,2-di-(9Z,12Z-octadecadienoyl)-sn-glycero-3-phospho]-3'-[1-(9Z,12Z-octadecadienoyl)-sn-glycero-3-phospho]-glycerol + (9Z,12Z)-octadecadienoyl-CoA = 1',3'-bis-[1,2-di-(9Z,12Z-octadecadienoyl)-sn-glycero-3-phospho]-glycerol + CoA [RHEA:43672]
Member: enoyl-CoA hydratase (EC 4.2.1.17); long-chain-3-hydroxyacyl-CoA dehydrogenase (EC 1.1.1.211). Genes: hadhaa (A0A4W4DXQ0)
  a (3S)-3-hydroxyacyl-CoA = a (2E)-enoyl-CoA + H2O [RHEA:16105]
  a 4-saturated-(3S)-3-hydroxyacyl-CoA = a (3E)-enoyl-CoA + H2O [RHEA:20724]
  (3S)-hydroxyhexadecanoyl-CoA + NAD(+) = 3-oxohexadecanoyl-CoA + NADH + H(+) [RHEA:31159]
  (3S)-hydroxydecanoyl-CoA + NAD(+) = 3-oxodecanoyl-CoA + NADH + H(+) [RHEA:31187]
  (3S)-hydroxyoctanoyl-CoA + NAD(+) = 3-oxooctanoyl-CoA + NADH + H(+) [RHEA:31195]
  (3S)-hydroxyhexadecanoyl-CoA = (2E)-hexadecenoyl-CoA + H2O [RHEA:31163]
  (3S)-3-hydroxydodecanoyl-CoA = (2E)-dodecenoyl-CoA + H2O [RHEA:31075]
  (3S)-3-hydroxydodecanoyl-CoA + NAD(+) = 3-oxododecanoyl-CoA + NADH + H(+) [RHEA:31179]
  (3S)-hydroxytetradecanoyl-CoA + NAD(+) = 3-oxotetradecanoyl-CoA + NADH + H(+) [RHEA:31167]
  (3S)-hydroxyoctanoyl-CoA = (2E)-octenoyl-CoA + H2O [RHEA:31199]
  1'-[1,2-di-(9Z,12Z-octadecadienoyl)-sn-glycero-3-phospho]-3'-[1-(9Z,12Z-octadecadienoyl)-sn-glycero-3-phospho]-glycerol + (9Z)-octadecenoyl-CoA = 1'-[1,2-di-(9Z,12Z-octadecadienoyl)-sn-glycero-3-phospho]-3'-[1-(9Z,12Z-octadecadienoyl)-2-(9Z-octadecenoyl)-sn-glycero-3-phospho]-glycerol + CoA [RHEA:43676]
  a long-chain (3S)-3-hydroxy fatty acyl-CoA + NAD(+) = a long-chain 3-oxo-fatty acyl-CoA + NADH + H(+) [RHEA:52656]
  1'-[1,2-di-(9Z,12Z-octadecadienoyl)-sn-glycero-3-phospho]-3'-[1-(9Z,12Z-octadecadienoyl)-sn-glycero-3-phospho]-glycerol + hexadecanoyl-CoA = 1'-[1,2-di-(9Z,12Z-octadecadienoyl)-sn-glycero-3-phospho]-3'-[1-(9Z,12Z-octadecadienoyl)-2-hexadecanoyl-sn-glycero-3-phospho]-glycerol + CoA [RHEA:43680]
  1'-[1,2-di-(9Z,12Z-octadecadienoyl)-sn-glycero-3-phospho]-3'-[1-(9Z,12Z-octadecadienoyl)-sn-glycero-3-phospho]-glycerol + (9Z,12Z)-octadecadienoyl-CoA = 1',3'-bis-[1,2-di-(9Z,12Z-octadecadienoyl)-sn-glycero-3-phospho]-glycerol + CoA [RHEA:43672]
Member: enoyl-CoA hydratase (EC 4.2.1.17); long-chain-3-hydroxyacyl-CoA dehydrogenase (EC 1.1.1.211). Genes: hadhaa (A0A4W4DXK4)
  a (3S)-3-hydroxyacyl-CoA = a (2E)-enoyl-CoA + H2O [RHEA:16105]
  a 4-saturated-(3S)-3-hydroxyacyl-CoA = a (3E)-enoyl-CoA + H2O [RHEA:20724]
  (3S)-hydroxyhexadecanoyl-CoA + NAD(+) = 3-oxohexadecanoyl-CoA + NADH + H(+) [RHEA:31159]
  (3S)-hydroxydecanoyl-CoA + NAD(+) = 3-oxodecanoyl-CoA + NADH + H(+) [RHEA:31187]
  (3S)-hydroxyoctanoyl-CoA + NAD(+) = 3-oxooctanoyl-CoA + NADH + H(+) [RHEA:31195]
  (3S)-hydroxyhexadecanoyl-CoA = (2E)-hexadecenoyl-CoA + H2O [RHEA:31163]
  (3S)-3-hydroxydodecanoyl-CoA = (2E)-dodecenoyl-CoA + H2O [RHEA:31075]
  (3S)-hydroxyoctanoyl-CoA = (2E)-octenoyl-CoA + H2O [RHEA:31199]
  (3S)-3-hydroxydodecanoyl-CoA + NAD(+) = 3-oxododecanoyl-CoA + NADH + H(+) [RHEA:31179]
  (3S)-hydroxytetradecanoyl-CoA + NAD(+) = 3-oxotetradecanoyl-CoA + NADH + H(+) [RHEA:31167]
  1'-[1,2-di-(9Z,12Z-octadecadienoyl)-sn-glycero-3-phospho]-3'-[1-(9Z,12Z-octadecadienoyl)-sn-glycero-3-phospho]-glycerol + hexadecanoyl-CoA = 1'-[1,2-di-(9Z,12Z-octadecadienoyl)-sn-glycero-3-phospho]-3'-[1-(9Z,12Z-octadecadienoyl)-2-hexadecanoyl-sn-glycero-3-phospho]-glycerol + CoA [RHEA:43680]
  1'-[1,2-di-(9Z,12Z-octadecadienoyl)-sn-glycero-3-phospho]-3'-[1-(9Z,12Z-octadecadienoyl)-sn-glycero-3-phospho]-glycerol + (9Z)-octadecenoyl-CoA = 1'-[1,2-di-(9Z,12Z-octadecadienoyl)-sn-glycero-3-phospho]-3'-[1-(9Z,12Z-octadecadienoyl)-2-(9Z-octadecenoyl)-sn-glycero-3-phospho]-glycerol + CoA [RHEA:43676]
  1'-[1,2-di-(9Z,12Z-octadecadienoyl)-sn-glycero-3-phospho]-3'-[1-(9Z,12Z-octadecadienoyl)-sn-glycero-3-phospho]-glycerol + (9Z,12Z)-octadecadienoyl-CoA = 1',3'-bis-[1,2-di-(9Z,12Z-octadecadienoyl)-sn-glycero-3-phospho]-glycerol + CoA [RHEA:43672]
  a long-chain (3S)-3-hydroxy fatty acyl-CoA + NAD(+) = a long-chain 3-oxo-fatty acyl-CoA + NADH + H(+) [RHEA:52656]
Member: enoyl-CoA hydratase (EC 4.2.1.17); long-chain-3-hydroxyacyl-CoA dehydrogenase (EC 1.1.1.211). Genes: LOC113586544 (A0A4W4E558)
  a (3S)-3-hydroxyacyl-CoA = a (2E)-enoyl-CoA + H2O [RHEA:16105]
  a 4-saturated-(3S)-3-hydroxyacyl-CoA = a (3E)-enoyl-CoA + H2O [RHEA:20724]
  (3S)-hydroxyhexadecanoyl-CoA + NAD(+) = 3-oxohexadecanoyl-CoA + NADH + H(+) [RHEA:31159]
  (3S)-hydroxydecanoyl-CoA + NAD(+) = 3-oxodecanoyl-CoA + NADH + H(+) [RHEA:31187]
  (3S)-hydroxyoctanoyl-CoA + NAD(+) = 3-oxooctanoyl-CoA + NADH + H(+) [RHEA:31195]
  (3S)-hydroxyhexadecanoyl-CoA = (2E)-hexadecenoyl-CoA + H2O [RHEA:31163]
  (3S)-hydroxytetradecanoyl-CoA + NAD(+) = 3-oxotetradecanoyl-CoA + NADH + H(+) [RHEA:31167]
  (3S)-3-hydroxydodecanoyl-CoA + NAD(+) = 3-oxododecanoyl-CoA + NADH + H(+) [RHEA:31179]
  (3S)-3-hydroxydodecanoyl-CoA = (2E)-dodecenoyl-CoA + H2O [RHEA:31075]
  (3S)-hydroxyoctanoyl-CoA = (2E)-octenoyl-CoA + H2O [RHEA:31199]
  1'-[1,2-di-(9Z,12Z-octadecadienoyl)-sn-glycero-3-phospho]-3'-[1-(9Z,12Z-octadecadienoyl)-sn-glycero-3-phospho]-glycerol + (9Z,12Z)-octadecadienoyl-CoA = 1',3'-bis-[1,2-di-(9Z,12Z-octadecadienoyl)-sn-glycero-3-phospho]-glycerol + CoA [RHEA:43672]
  1'-[1,2-di-(9Z,12Z-octadecadienoyl)-sn-glycero-3-phospho]-3'-[1-(9Z,12Z-octadecadienoyl)-sn-glycero-3-phospho]-glycerol + hexadecanoyl-CoA = 1'-[1,2-di-(9Z,12Z-octadecadienoyl)-sn-glycero-3-phospho]-3'-[1-(9Z,12Z-octadecadienoyl)-2-hexadecanoyl-sn-glycero-3-phospho]-glycerol + CoA [RHEA:43680]
  1'-[1,2-di-(9Z,12Z-octadecadienoyl)-sn-glycero-3-phospho]-3'-[1-(9Z,12Z-octadecadienoyl)-sn-glycero-3-phospho]-glycerol + (9Z)-octadecenoyl-CoA = 1'-[1,2-di-(9Z,12Z-octadecadienoyl)-sn-glycero-3-phospho]-3'-[1-(9Z,12Z-octadecadienoyl)-2-(9Z-octadecenoyl)-sn-glycero-3-phospho]-glycerol + CoA [RHEA:43676]
  a long-chain (3S)-3-hydroxy fatty acyl-CoA + NAD(+) = a long-chain 3-oxo-fatty acyl-CoA + NADH + H(+) [RHEA:52656]
Member: enoyl-CoA hydratase (EC 4.2.1.17); long-chain-3-hydroxyacyl-CoA dehydrogenase (EC 1.1.1.211). Genes: hadhaa (A0A4W4DYW8)
  a (3S)-3-hydroxyacyl-CoA = a (2E)-enoyl-CoA + H2O [RHEA:16105]
  a 4-saturated-(3S)-3-hydroxyacyl-CoA = a (3E)-enoyl-CoA + H2O [RHEA:20724]
  (3S)-hydroxyhexadecanoyl-CoA + NAD(+) = 3-oxohexadecanoyl-CoA + NADH + H(+) [RHEA:31159]
  (3S)-hydroxydecanoyl-CoA + NAD(+) = 3-oxodecanoyl-CoA + NADH + H(+) [RHEA:31187]
  (3S)-hydroxyoctanoyl-CoA + NAD(+) = 3-oxooctanoyl-CoA + NADH + H(+) [RHEA:31195]
  (3S)-hydroxyhexadecanoyl-CoA = (2E)-hexadecenoyl-CoA + H2O [RHEA:31163]
  (3S)-hydroxytetradecanoyl-CoA + NAD(+) = 3-oxotetradecanoyl-CoA + NADH + H(+) [RHEA:31167]
  (3S)-hydroxyoctanoyl-CoA = (2E)-octenoyl-CoA + H2O [RHEA:31199]
  (3S)-3-hydroxydodecanoyl-CoA = (2E)-dodecenoyl-CoA + H2O [RHEA:31075]
  (3S)-3-hydroxydodecanoyl-CoA + NAD(+) = 3-oxododecanoyl-CoA + NADH + H(+) [RHEA:31179]
  1'-[1,2-di-(9Z,12Z-octadecadienoyl)-sn-glycero-3-phospho]-3'-[1-(9Z,12Z-octadecadienoyl)-sn-glycero-3-phospho]-glycerol + (9Z)-octadecenoyl-CoA = 1'-[1,2-di-(9Z,12Z-octadecadienoyl)-sn-glycero-3-phospho]-3'-[1-(9Z,12Z-octadecadienoyl)-2-(9Z-octadecenoyl)-sn-glycero-3-phospho]-glycerol + CoA [RHEA:43676]
  a long-chain (3S)-3-hydroxy fatty acyl-CoA + NAD(+) = a long-chain 3-oxo-fatty acyl-CoA + NADH + H(+) [RHEA:52656]
  1'-[1,2-di-(9Z,12Z-octadecadienoyl)-sn-glycero-3-phospho]-3'-[1-(9Z,12Z-octadecadienoyl)-sn-glycero-3-phospho]-glycerol + hexadecanoyl-CoA = 1'-[1,2-di-(9Z,12Z-octadecadienoyl)-sn-glycero-3-phospho]-3'-[1-(9Z,12Z-octadecadienoyl)-2-hexadecanoyl-sn-glycero-3-phospho]-glycerol + CoA [RHEA:43680]
  1'-[1,2-di-(9Z,12Z-octadecadienoyl)-sn-glycero-3-phospho]-3'-[1-(9Z,12Z-octadecadienoyl)-sn-glycero-3-phospho]-glycerol + (9Z,12Z)-octadecadienoyl-CoA = 1',3'-bis-[1,2-di-(9Z,12Z-octadecadienoyl)-sn-glycero-3-phospho]-glycerol + CoA [RHEA:43672]
Member: enoyl-CoA hydratase (EC 4.2.1.17); long-chain-3-hydroxyacyl-CoA dehydrogenase (EC 1.1.1.211). Genes: LOC118242359 (A0A4W4E563)
  a (3S)-3-hydroxyacyl-CoA = a (2E)-enoyl-CoA + H2O [RHEA:16105]
  a 4-saturated-(3S)-3-hydroxyacyl-CoA = a (3E)-enoyl-CoA + H2O [RHEA:20724]
  (3S)-hydroxyhexadecanoyl-CoA + NAD(+) = 3-oxohexadecanoyl-CoA + NADH + H(+) [RHEA:31159]
  (3S)-hydroxydecanoyl-CoA + NAD(+) = 3-oxodecanoyl-CoA + NADH + H(+) [RHEA:31187]
  (3S)-hydroxyoctanoyl-CoA + NAD(+) = 3-oxooctanoyl-CoA + NADH + H(+) [RHEA:31195]
  (3S)-hydroxyhexadecanoyl-CoA = (2E)-hexadecenoyl-CoA + H2O [RHEA:31163]
  (3S)-3-hydroxydodecanoyl-CoA + NAD(+) = 3-oxododecanoyl-CoA + NADH + H(+) [RHEA:31179]
  (3S)-3-hydroxydodecanoyl-CoA = (2E)-dodecenoyl-CoA + H2O [RHEA:31075]
  (3S)-hydroxytetradecanoyl-CoA + NAD(+) = 3-oxotetradecanoyl-CoA + NADH + H(+) [RHEA:31167]
  (3S)-hydroxyoctanoyl-CoA = (2E)-octenoyl-CoA + H2O [RHEA:31199]
  1'-[1,2-di-(9Z,12Z-octadecadienoyl)-sn-glycero-3-phospho]-3'-[1-(9Z,12Z-octadecadienoyl)-sn-glycero-3-phospho]-glycerol + (9Z,12Z)-octadecadienoyl-CoA = 1',3'-bis-[1,2-di-(9Z,12Z-octadecadienoyl)-sn-glycero-3-phospho]-glycerol + CoA [RHEA:43672]
  a long-chain (3S)-3-hydroxy fatty acyl-CoA + NAD(+) = a long-chain 3-oxo-fatty acyl-CoA + NADH + H(+) [RHEA:52656]
  1'-[1,2-di-(9Z,12Z-octadecadienoyl)-sn-glycero-3-phospho]-3'-[1-(9Z,12Z-octadecadienoyl)-sn-glycero-3-phospho]-glycerol + hexadecanoyl-CoA = 1'-[1,2-di-(9Z,12Z-octadecadienoyl)-sn-glycero-3-phospho]-3'-[1-(9Z,12Z-octadecadienoyl)-2-hexadecanoyl-sn-glycero-3-phospho]-glycerol + CoA [RHEA:43680]
  1'-[1,2-di-(9Z,12Z-octadecadienoyl)-sn-glycero-3-phospho]-3'-[1-(9Z,12Z-octadecadienoyl)-sn-glycero-3-phospho]-glycerol + (9Z)-octadecenoyl-CoA = 1'-[1,2-di-(9Z,12Z-octadecadienoyl)-sn-glycero-3-phospho]-3'-[1-(9Z,12Z-octadecadienoyl)-2-(9Z-octadecenoyl)-sn-glycero-3-phospho]-glycerol + CoA [RHEA:43676]
Member: carnitine O-octanoyltransferase (EC 2.3.1.137). Genes: CROT (A0A4W4E3Y4)
  octanoyl-CoA + (R)-carnitine = O-octanoyl-(R)-carnitine + CoA [RHEA:17177]
  4,8-dimethylnonanoyl-CoA + (R)-carnitine = O-4,8-dimethylnonanoyl-(R)-carnitine + CoA [RHEA:44860]
Member: carnitine O-octanoyltransferase (EC 2.3.1.137). Genes: CRAT (A0A4W4E8X7)
  octanoyl-CoA + (R)-carnitine = O-octanoyl-(R)-carnitine + CoA [RHEA:17177]
  4,8-dimethylnonanoyl-CoA + (R)-carnitine = O-4,8-dimethylnonanoyl-(R)-carnitine + CoA [RHEA:44860]
  decanoyl-CoA + (R)-carnitine = O-decanoyl-(R)-carnitine + CoA [RHEA:44828]
Member: 3-hydroxyacyl-CoA dehydrogenase (EC 1.1.1.35); enoyl-CoA hydratase (EC 4.2.1.17); Delta(3)-Delta(2)-enoyl-CoA isomerase (EC 5.3.3.8). Genes: EHHADH (A0A4W4H4F1)
  a (3S)-3-hydroxyacyl-CoA + NAD(+) = a 3-oxoacyl-CoA + NADH + H(+) [RHEA:22432]
  a 4-saturated-(3S)-3-hydroxyacyl-CoA = a (3E)-enoyl-CoA + H2O [RHEA:20724]
  a (3E)-enoyl-CoA = a 4-saturated (2E)-enoyl-CoA [RHEA:45228]
  a (3Z)-enoyl-CoA = a 4-saturated (2E)-enoyl-CoA [RHEA:45900]
  (3S)-hydroxyhexadecanoyl-CoA + NAD(+) = 3-oxohexadecanoyl-CoA + NADH + H(+) [RHEA:31159]
  (3S)-hydroxyhexanoyl-CoA = (2E)-hexenoyl-CoA + H2O [RHEA:30547]
  (3S)-hydroxydecanoyl-CoA = (2E)-decenoyl-CoA + H2O [RHEA:31191]
  (3S)-hydroxydecanoyl-CoA + NAD(+) = 3-oxodecanoyl-CoA + NADH + H(+) [RHEA:31187]
  (3E)-decenoyl-CoA = (2E)-decenoyl-CoA [RHEA:45752]
  (3E)-hexenoyl-CoA = (2E)-hexenoyl-CoA [RHEA:45736]
  (3S)-hydroxyhexadecanoyl-CoA = (2E)-hexadecenoyl-CoA + H2O [RHEA:31163]
  (3E,5Z)-tetradecadienoyl-CoA = (2E,5Z)-tetradecadienoyl-CoA [RHEA:47464]
  (3Z)-hexenoyl-CoA = (2E)-hexenoyl-CoA [RHEA:45748]
  (3E,5Z)-octadienoyl-CoA = (2E,5Z)-octadienoyl-CoA [RHEA:49932]
  (2E)-hexadecenedioyl-CoA + H2O = (3S)-hydroxyhexadecanedioyl-CoA [RHEA:40259]
  (2S,3S)-3-hydroxy-2-methylbutanoyl-CoA = (2E)-2-methylbut-2-enoyl-CoA + H2O [RHEA:31119]
  (3S)-hydroxyhexadecanedioyl-CoA + NAD(+) = 3-oxohexadecanedioyl-CoA + NADH + H(+) [RHEA:40267]
Member. Genes: hadhaa (A0A4W4DXN2)
  (3S)-hydroxyhexadecanoyl-CoA + NAD(+) = 3-oxohexadecanoyl-CoA + NADH + H(+) [RHEA:31159]
  (3S)-hydroxydecanoyl-CoA + NAD(+) = 3-oxodecanoyl-CoA + NADH + H(+) [RHEA:31187]
  (3S)-hydroxyhexadecanoyl-CoA = (2E)-hexadecenoyl-CoA + H2O [RHEA:31163]
Member. Genes: LOC113583373 (A0A4W4EZ80)
  4,8-dimethylnonanoyl-CoA + (R)-carnitine = O-4,8-dimethylnonanoyl-(R)-carnitine + CoA [RHEA:44860]
Other members. Genes: HSD17B4 (A0A4W4EUV6), ech1 (A0A4W4G9Q1)

Pathway: fatty acid beta-oxidation (lipid metabolism) in Electrophorus electricus.
